Serine biosynthesis in Geodermatophilus obscurus DSM 43160

Genome GCF_000025345.1 (Actinomycetota); 4 of 4 orthologous groups present.

- SerA, Phosphoglycerate dehydrogenase (COG0111; EC 1.1.1.95): GOBS_RS08445 (WP_012947866.1, 313 aa), GOBS_RS11940 (WP_012948546.1, 322 aa), GOBS_RS12090 (WP_012948577.1, 402 aa), GOBS_RS17980 (WP_012949692.1, 318 aa), GOBS_RS19870 (WP_012950058.1, 533 aa), GOBS_RS19925 (WP_012950069.1, 320 aa)
- SerC, Phosphoserine aminotransferase (COG1932; EC 2.6.1.52): GOBS_RS04115 (WP_012947034.1, 370 aa)
- SerB, Phosphoserine phosphatase (COG0560; EC 3.1.3.3): GOBS_RS02950 (WP_012946812.1, 280 aa), GOBS_RS06640 (WP_012947527.1, 419 aa), GOBS_RS22460 (WP_012950559.1, 306 aa)
- GlyA, Glycine/serine hydroxymethyltransferase (COG0112; EC 2.1.2.1): GOBS_RS14105 (WP_012948944.1, 442 aa), GOBS_RS16235 (WP_012949348.1, 490 aa)
